# Redox homeostasis > ascorbate-based redox regulation > ascorbate metabolism > L-galactose biosynthesis pathway > GDP-D-mannose-epimerase (GME)

Organism: Aquilegia oxysepala
Source: MapMan bin assignment (PLAZA 5.0)

Genes assigned to this bin (1):
- Aqoxy5G00374

Identifier: 10.5.6.1.4
Parent bin: Redox homeostasis > ascorbate-based redox regulation > ascorbate metabolism > L-galactose biosynthesis pathway
